Pyridoxine 5'-phosphate biosynthesis in Maribacter hydrothermalis

Class: Cofactor biosynthesis. Proteins placed by automatic annotation (unreviewed entries).

Sub-pathway: pyridoxine 5'-phosphate from D-erythrose 4-phosphate
Step 3 of 5: phosphoserine transaminase (EC 2.6.1.52). Genes: serC (A9200_05520, A0A1B7Z8R3)
  O-phospho-L-serine + 2-oxoglutarate = 3-phosphooxypyruvate + L-glutamate [RHEA:14329]
  4-(phosphooxy)-L-threonine + 2-oxoglutarate = (R)-3-hydroxy-2-oxo-4-phosphooxybutanoate + L-glutamate [RHEA:16573]
Step 5 of 5: pyridoxine 5'-phosphate synthase (EC 2.6.99.2). Genes: pdxJ (A9200_02985, A0A1B7ZFW2)
  3-amino-2-oxopropyl phosphate + 1-deoxy-D-xylulose 5-phosphate = pyridoxine 5'-phosphate + phosphate + 2 H2O + H(+) [RHEA:15265]
